Protein modification > cysteine disulfide formation > mitochondrion > disulfide carrier protein (MIA40)
Cardamine hirsuta, MapMan bin assignment (PLAZA 5.0)

Identifier: 18.12.3.2
Parent bin: Protein modification > cysteine disulfide formation > mitochondrion

Genes assigned to this bin (1):
- CARHR190110
